CATSPERE
Organism: Homo sapiens
Evidence: text mining, prediction, high-throughput screens or automatic expansion of pathway diagrams; not curated as such by hand
Identifier: Q5SY80
Protein name: Cation channel sperm-associated auxiliary subunit epsilon

Text-mined or predicted regulation:
Transcription factors without a cited paper, each regulates transcription of CATSPERE: CEBPA, CTCF, E2F4, FOS, FOXA1, GATA3, HNF4A, RUNX1, STAT1, TFAP2C [PAZAR, DoRothEA confidence D]